Membrane Lipid Metabolism in Phenylobacterium immobile ATCC 35973 strain E
Subsystem of EMBL GEMs Phenylobacterium immobile ATCC 35973 strain E, a genome-scale metabolic model of Phenylobacterium immobile ATCC 35973 strain E. It holds 54 reactions and 21 genes.
The model file names no subsystems; reactions are grouped by the subsystem or pathway that their identifiers have in BiGG, VMH, KEGG or MetaCyc, so a group may be only a fragment of its pathway.

1. Acyl-CoA dehydrogenase (butanoyl-CoA), EC 1.3.99.3
   Butanoyl-CoA + FAD <=> Crotonoyl-CoA + FADH2  (cytosol)
   Genes: WP_091735031.1

2. 3-hydroxyacyl-CoA dehydratase (3-hydroxybutanoyl-CoA), EC 4.2.1.55
   (S)-3-Hydroxybutanoyl-CoA <=> Crotonoyl-CoA + H2O  (cytosol)
   Genes: WP_091735217.1 or WP_091736379.1

3. Acyl-CoA dehydrogenase (hexanoyl-CoA), EC 1.3.99.3
   FAD + Hexanoyl-CoA (n-C6:0CoA) <=> FADH2 + Trans-Hex-2-enoyl-CoA  (cytosol)
   Genes: WP_091735031.1

4. 3-hydroxyacyl-CoA dehydratase (3-hydroxyhexanoyl-CoA), EC 4.2.1.74
   (S)-3-Hydroxyhexanoyl-CoA <=> H2O + Trans-Hex-2-enoyl-CoA  (cytosol)
   Genes: WP_091735217.1

5. Acyl-CoA dehydrogenase (octanoyl-CoA), EC 1.3.99.3
   FAD + Octanoyl-CoA (n-C8:0CoA) <=> FADH2 + Trans-Oct-2-enoyl-CoA  (cytosol)
   Genes: WP_091735031.1

6. 3-hydroxyacyl-CoA dehydratase (3-hydroxyoctanoyl-CoA), EC 4.2.1.74
   (S)-3-Hydroxyoctanoyl-CoA <=> H2O + Trans-Oct-2-enoyl-CoA  (cytosol)
   Genes: WP_091735217.1

7. Acyl-CoA dehydrogenase (dodecanoyl-CoA), EC 1.3.99.3
   Dodecanoyl-CoA (n-C12:0CoA) + FAD => Trans-Dodec-2-enoyl-CoA + FADH2  (cytosol)
   Genes: WP_091735031.1

8. 3-hydroxyacyl-CoA dehydratase (3-hydroxydodecanoyl-CoA), EC 4.2.1.74
   (S)-3-Hydroxydodecanoyl-CoA <=> Trans-Dodec-2-enoyl-CoA + H2O  (cytosol)
   Genes: WP_091735217.1

9. Acyl-CoA dehydrogenase (tetradecanoyl-CoA), EC 1.3.99.3
   FAD + Tetradecanoyl-CoA (n-C14:0CoA) <=> FADH2 + Trans-Tetradec-2-enoyl-CoA  (cytosol)
   Genes: WP_091735031.1

10. 3-cis-2-trans-enoyl-CoA isomerase, EC 5.3.3.8
   Tetradecenoyl-CoA (n-C14:1CoA) <=> Trans-Tetradec-2-enoyl-CoA  (cytosol)
   Genes: WP_091742369.1

11. 3-hydroxyacyl-CoA dehydratase (3-hydroxytetradecanoyl-CoA), EC 4.2.1.74
   (S)-3-Hydroxytetradecanoyl-CoA <=> H2O + Trans-Tetradec-2-enoyl-CoA  (cytosol)
   Genes: WP_091735217.1

12. Acyl-CoA dehydrogenase (octadecanoyl-CoA)
   FAD + Stearoyl-CoA (n-C18:0CoA) <=> FADH2 + Trans-Octadec-2-enoyl-CoA  (cytosol)
   Genes: WP_091735031.1

13. 3-cis-2-trans-enoyl-CoA isomerase, EC 5.3.3.8
   Octadecenoyl-CoA (n-C18:1CoA) <=> Trans-Octadec-2-enoyl-CoA  (cytosol)
   Genes: WP_091742369.1

14. 3-hydroxyacyl-CoA dehydratase (3-hydroxyoctadecanoyl-CoA), EC 4.2.1.134
   (S)-3-Hydroxyoctadecanoyl-CoA <=> H2O + Trans-Octadec-2-enoyl-CoA  (cytosol)

15. 3-cis-2-trans-enoyl-CoA isomerase, EC 5.3.3.8
   Hexadecenoyl-CoA (n-C16:1CoA) <=> Trans-Hexadec-2-enoyl-CoA  (cytosol)
   Genes: WP_091742369.1

16. Acyl-CoA dehydrogenase (hexadecanoyl-CoA), EC 1.3.99.3
   FAD + Palmitoyl-CoA (n-C16:0CoA) <=> FADH2 + Trans-Hexadec-2-enoyl-CoA  (cytosol)
   Genes: WP_091735031.1

17. 3-hydroxyacyl-CoA dehydratase (3-hydroxyhexadecanoyl-CoA), EC 4.2.1.74
   (S)-3-Hydroxyhexadecanoyl-CoA <=> H2O + Trans-Hexadec-2-enoyl-CoA  (cytosol)
   Genes: WP_091735217.1

18. Acetyl-CoA C-acetyltransferase, EC 2.3.1.9
   2 Acetyl-CoA <=> Acetoacetyl-CoA + CoA  (cytosol)
   Genes: WP_091734897.1 or WP_091736129.1 or WP_091742285.1

19. 3-hydroxyacyl-CoA dehydrogenase (acetoacetyl-CoA), EC 1.1.1.35
   Acetoacetyl-CoA + H+ + NADH <=> (S)-3-Hydroxybutanoyl-CoA + NAD+  (cytosol)
   Genes: WP_091737107.1

20. 3-hydroxyacyl-CoA dehydrogenase (acetoacetyl-CoA), EC 1.1.1.35
   (S)-3-Hydroxybutanoyl-CoA + NAD+ => Acetoacetyl-CoA + H+ + NADH  (cytosol)
   Genes: WP_091736379.1 or WP_091742369.1

21. 3-ketoacyl-CoA thiolase, EC 2.3.1.9
   Acetoacetyl-CoA + CoA => 2 Acetyl-CoA  (cytosol)
   Genes: WP_091741127.1 or WP_091742285.1

22. Acetyl-CoA C-acyltransferase (butanoyl-CoA) (r), EC 2.3.1.9
   Acetyl-CoA + Butanoyl-CoA <=> 3-Oxohexanoyl-CoA + CoA  (cytosol)
   Genes: WP_091736129.1 or WP_091742285.1

23. 3-hydroxyacyl-CoA dehydrogenase (3-oxohexanoyl-CoA), EC 1.1.1.35
   3-Oxohexanoyl-CoA + H+ + NADH <=> (S)-3-Hydroxyhexanoyl-CoA + NAD+  (cytosol)
   Genes: WP_091737107.1

24. 3-hydroxyacyl-CoA dehydrogenase (3-oxohexanoyl-CoA), EC 1.1.1.35
   (S)-3-Hydroxyhexanoyl-CoA + NAD+ => 3-Oxohexanoyl-CoA + H+ + NADH  (cytosol)
   Genes: WP_091742369.1

25. Acetyl-CoA C-acyltransferase (hexanoyl-CoA) (r), EC 2.3.1.9
   Acetyl-CoA + Hexanoyl-CoA (n-C6:0CoA) <=> 3-Oxooctanoyl-CoA + CoA  (cytosol)
   Genes: WP_091742285.1

26. 3-hydroxyacyl-CoA dehydrogenase (3-oxooctanoyl-CoA), EC 1.1.1.35
   3-Oxooctanoyl-CoA + H+ + NADH <=> (S)-3-Hydroxyoctanoyl-CoA + NAD+  (cytosol)
   Genes: WP_091737107.1

27. 3-hydroxyacyl-CoA dehydrogenase (3-oxooctanoyl-CoA), EC 1.1.1.35
   (S)-3-Hydroxyoctanoyl-CoA + NAD+ => 3-Oxooctanoyl-CoA + H+ + NADH  (cytosol)
   Genes: WP_091742369.1

28. Acetyl-CoA C-acyltransferase (octanoyl-CoA) (r), EC 2.3.1.9
   Acetyl-CoA + Octanoyl-CoA (n-C8:0CoA) <=> 3-Oxodecanoyl-CoA + CoA  (cytosol)
   Genes: WP_091742285.1

29. 3-hydroxyacyl-CoA dehydrogenase (3-oxodecanoyl-CoA), EC 1.1.1.35
   3-Oxodecanoyl-CoA + H+ + NADH <=> (S)-3-Hydroxydecanoyl-CoA + NAD+  (cytosol)
   Genes: WP_091737107.1

30. 3-hydroxyacyl-CoA dehydratase (3-hydroxydecanoyl-CoA), EC 4.2.1.74
   (S)-3-Hydroxydecanoyl-CoA <=> Trans-Dec-2-enoyl-CoA + H2O  (cytosol)
   Genes: WP_091735217.1

31. Acyl-CoA dehydrogenase (decanoyl-CoA), EC 1.3.99.3
   Decanoyl-CoA (n-C10:0CoA) + FAD <=> Trans-Dec-2-enoyl-CoA + FADH2  (cytosol)
   Genes: WP_091735031.1

32. 3-hydroxyacyl-CoA dehydrogenase (3-oxodecanoyl-CoA), EC 1.1.1.35
   (S)-3-Hydroxydecanoyl-CoA + NAD+ => 3-Oxodecanoyl-CoA + H+ + NADH  (cytosol)
   Genes: WP_091742369.1

33. Acetyl-CoA C-acyltransferase (dodecanoyl-CoA) (r), EC 2.3.1.9
   Acetyl-CoA + Dodecanoyl-CoA (n-C12:0CoA) <=> 3-Oxotetradecanoyl-CoA + CoA  (cytosol)
   Genes: WP_091742285.1

34. 3-hydroxyacyl-CoA dehydrogenase (3-oxotetradecanoyl-CoA), EC 1.1.1.35
   3-Oxotetradecanoyl-CoA + H+ + NADH <=> (S)-3-Hydroxytetradecanoyl-CoA + NAD+  (cytosol)
   Genes: WP_091737107.1

35. 3-hydroxyacyl-CoA dehydrogenase (3-oxotetradecanoyl-CoA), EC 1.1.1.35
   (S)-3-Hydroxytetradecanoyl-CoA + NAD+ => 3-Oxotetradecanoyl-CoA + H+ + NADH  (cytosol)
   Genes: WP_091742369.1

36. Acetyl-CoA C-acyltransferase (tetradecanoyl-CoA) (r), EC 2.3.1.9
   Acetyl-CoA + Tetradecanoyl-CoA (n-C14:0CoA) <=> 3-Oxohexadecanoyl-CoA + CoA  (cytosol)
   Genes: WP_091742285.1

37. 3-hydroxyacyl-CoA dehydrogenase (3-oxohexadecanoyl-CoA), EC 1.1.1.35
   3-Oxohexadecanoyl-CoA + H+ + NADH <=> (S)-3-Hydroxyhexadecanoyl-CoA + NAD+  (cytosol)
   Genes: WP_091737107.1

38. 3-hydroxyacyl-CoA dehydrogenase (3-oxohexadecanoyl-CoA), EC 1.1.1.35
   (S)-3-Hydroxyhexadecanoyl-CoA + NAD+ => 3-Oxohexadecanoyl-CoA + H+ + NADH  (cytosol)
   Genes: WP_091742369.1

39. Acetyl-CoA acyltransferase (hexadecanoyl-CoA), (r)
   3-Oxooctadecanoyl-CoA + CoA <=> Acetyl-CoA + Palmitoyl-CoA (n-C16:0CoA)  (cytosol)
   Genes: WP_091742285.1

40. Acetyl-CoA carboxylase, EC 6.4.1.2
   Acetyl-CoA + ATP + Bicarbonate => ADP + H+ + Malonyl-CoA + Phosphate  (cytosol)
   Genes: WP_091736573.1 and WP_091738215.1 and WP_091738218.1 and WP_091741214.1

41. Malonyl-CoA-ACP transacylase, EC 2.3.1.86
   Acyl carrier protein + Malonyl-CoA <=> CoA + Malonyl-[acyl-carrier protein]  (cytosol)
   Genes: WP_091739405.1

42. Fatty acid biosynthesis (n-C12:0)
   Acetoacetyl-ACP + 14 H+ + 4 Malonyl-[acyl-carrier protein] + 10 NADPH => 4 Acyl carrier protein + 4 CO2 + Dodecanoyl-ACP (n-C12:0ACP) + 5 H2O + 10 NADP+  (cytosol)
   Genes: (WP_091735793.1 and WP_091735796.1 and WP_091739408.1 and WP_091742120.1) or (WP_091735796.1 and WP_091739408.1 and WP_091739414.1 and WP_091742120.1)

43. Acetyl-CoA ACP transacylase, EC 2.3.1.86
   Acyl carrier protein + Acetyl-CoA <=> Acetyl-ACP + CoA  (cytosol)
   Genes: WP_091735793.1 or WP_091738814.1 or WP_091739414.1 or (WP_091738814.1 and WP_091739411.1)

44. Beta-ketoacyl-ACP synthase, EC 2.3.1.86
   Acetyl-ACP + H+ + Malonyl-[acyl-carrier protein] => Acyl carrier protein + Acetoacetyl-ACP + CO2  (cytosol)
   Genes: WP_091735793.1 or WP_091738814.1 or WP_091739414.1

45. Fatty acid biosynthesis (n-C14:0)
   Acetoacetyl-ACP + 17 H+ + 5 Malonyl-[acyl-carrier protein] + 12 NADPH => 5 Acyl carrier protein + 5 CO2 + 6 H2O + Myristoyl-ACP (n-C14:0ACP) + 12 NADP+  (cytosol)
   Genes: (WP_091735793.1 and WP_091735796.1 and WP_091739408.1 and WP_091742120.1) or (WP_091735796.1 and WP_091739408.1 and WP_091739414.1 and WP_091742120.1)

46. Fatty acid biosynthesis (n-C16:0)
   Acetoacetyl-ACP + 20 H+ + 6 Malonyl-[acyl-carrier protein] + 14 NADPH => 6 Acyl carrier protein + 6 CO2 + 7 H2O + 14 NADP+ + Palmitoyl-ACP (n-C16:0ACP)  (cytosol)
   Genes: (WP_091735793.1 and WP_091735796.1 and WP_091739408.1 and WP_091742120.1) or (WP_091735796.1 and WP_091739408.1 and WP_091739414.1 and WP_091742120.1)

47. 3-hydroxy-myristoyl-ACP synthesis
   Dodecanoyl-ACP (n-C12:0ACP) + 2 H+ + Malonyl-[acyl-carrier protein] + NADPH => (R)-3-Hydroxytetradecanoyl-[acyl-carrier protein] + Acyl carrier protein + CO2 + NADP+  (cytosol)
   Genes: (WP_091735793.1 and WP_091739408.1) or (WP_091739408.1 and WP_091739414.1)

48. Beta-ketoacyl-ACP synthase (2), EC 2.3.1.180
   Acetyl-CoA + H+ + Malonyl-[acyl-carrier protein] => Acetoacetyl-ACP + CO2 + CoA  (cytosol)
   Genes: WP_091738814.1 or WP_091739414.1

49. Malonyl-ACP decarboxylase, EC 4.1.1.87
   H+ + Malonyl-[acyl-carrier protein] => Acetyl-ACP + CO2  (cytosol)
   Genes: WP_091735793.1 or WP_091738814.1 or WP_091739414.1

50. Acetyl-CoA C-acyltransferase (decanoyl-CoA) (r), EC 2.3.1.9
   3-Oxododecanoyl-CoA + CoA => Acetyl-CoA + Decanoyl-CoA (n-C10:0CoA)  (cytosol)
   Genes: WP_091742285.1

51. 3-hydroxyacyl-CoA dehydrogenase (3-oxododecanoyl-CoA), EC 1.1.1.35
   3-Oxododecanoyl-CoA + H+ + NADH <=> (S)-3-Hydroxydodecanoyl-CoA + NAD+  (cytosol)
   Genes: WP_091737107.1

52. 3-hydroxyacyl-CoA dehydrogenase (3-oxododecanoyl-CoA), EC 1.1.1.35
   (S)-3-Hydroxydodecanoyl-CoA + NAD+ => 3-Oxododecanoyl-CoA + H+ + NADH  (cytosol)
   Genes: WP_091742369.1

53. 3-hydroxyacyl-CoA dehydrogenase (3-oxooctadecanoyl-CoA), peroxisomal, EC 1.1.1.35
   3-Oxooctadecanoyl-CoA + H+ + NADH <=> (S)-3-Hydroxyoctadecanoyl-CoA + NAD+  (cytosol)
   Genes: WP_091737107.1

54. 3-hydroxyacyl-CoA dehydrogenase (3-oxooctadecanoyl-CoA), EC 1.1.1.35
   (S)-3-Hydroxyoctadecanoyl-CoA + NAD+ => 3-Oxooctadecanoyl-CoA + H+ + NADH  (cytosol)
   Genes: WP_091742369.1

Genes: WP_091734897.1, WP_091736129.1, WP_091742285.1, WP_091736573.1, WP_091738215.1, WP_091738218.1, WP_091741214.1, WP_091735031.1, WP_091735793.1, WP_091738814.1, WP_091739414.1, WP_091739411.1, WP_091735796.1, WP_091739408.1, WP_091742120.1, WP_091742369.1, WP_091735217.1, WP_091736379.1, WP_091737107.1, WP_091741127.1, WP_091739405.1